Photosynthesis > photophosphorylation > photosystem I
Oryza brachyantha, MapMan bin assignment (PLAZA 5.0)

Identifier: 1.1.4
Parent bin: Photosynthesis > photophosphorylation
Child terms with annotated genes: Photosynthesis > photophosphorylation > photosystem I > LHC-I complex (5); Photosynthesis > photophosphorylation > photosystem I > PS-I complex (9); Photosynthesis > photophosphorylation > photosystem I > assembly and maintenance (6)

Photosynthesis > photophosphorylation > photosystem I > LHC-I complex (5):
LOC102704117, LOC102705726, LOC102714753, LOC102715134, LOC102722274

Photosynthesis > photophosphorylation > photosystem I > PS-I complex (9):
- OB03G21390
- OB03G43020
- OB12G14980
- OB07G18480
- OB03G46120
- LOC102714420 (photosystem I reaction center subunit XI, chloroplastic)
- OB04G19220
- LOC102707227 (photosystem I reaction center subunit psaK, chloroplastic)
- LOC102718177 (photosystem I reaction center subunit VI, chloroplastic)

Photosynthesis > photophosphorylation > photosystem I > assembly and maintenance (6):
- OB08G24610
- LOC102718420 (fe-S cluster assembly factor HCF101, chloroplastic)
- OB10G19670
- OB05G30950
- OB12G22890
- LOC102709222 (protein CHLOROPLAST ENHANCING STRESS TOLERANCE, chloroplastic)
